One subsystem of Path2Models BMID000000141383, a genome-scale metabolic model of Chlamydophila abortus (strain S26/3): 26 reactions and 31 genes.
The model assigns no subsystems; reactions are grouped by the KEGG pathway of their KEGG reaction, so a group may be only a fragment of its pathway. Arrows are two-way because the pipeline did not curate directions.

- D-fructofuranose 1,6-bisphosphate(4-) <-> D-glyceraldehyde 3-phosphate + glycerone phosphate in the intracellular. D-fructose-1,6-bisphosphate D-glyceraldehyde-3-phosphate-lyase (glycerone-phosphate-forming) (EC 4.1.2.13), encoded by CAB486 or MetaCyc_GJB0_498_MONOMER.
- H(+) + NADH(2-) + 3-phosphonato-D-glyceroyl phosphate(4-) <-> D-glyceraldehyde 3-phosphate + NAD(+) + phosphate in the intracellular. D-glyceraldehyde-3-phosphate:NAD+ oxidoreductase (phosphorylating) (EC 1.2.1.12, 1.2.1.13, 1.2.1.59), encoded by CAB115 or MetaCyc_GJB0_122_MONOMER.
- glycerone phosphate <-> D-glyceraldehyde 3-phosphate in the intracellular. D-glyceraldehyde-3-phosphate aldose-ketose-isomerase (EC 5.3.1.1), encoded by CAB305 or MetaCyc_GJB0_313_MONOMER.
- H(+) + 3-phosphonato-D-glyceroyl phosphate(4-) + NADPH <-> NADP(+) + D-glyceraldehyde 3-phosphate + phosphate in the intracellular. D-glyceraldehyde-3-phosphate:NADP+ oxidoreductase (phosphorylating) (EC 1.2.1.13, 1.2.1.59), encoded by CAB115.
- H(+) + NADH(2-) + Enzyme N6-(lipoyl)lysine <-> dihydrolipoylprotein + NAD(+) in the intracellular. enzyme N6-(dihydrolipoyl)lysine:NAD+ oxidoreductase (EC 1.8.1.4), encoded by CAB902 or CAB214 or CAB406 or CAB407 or CAB319 or CAB462 or CAB463 or CAB464.
- dihydrolipoylprotein + acetyl-CoA(4-) <-> CoA + [Dihydrolipoyllysine-residue acetyltransferase] S-acetyldihydrolipoyllysine in the intracellular. acetyl-CoA:enzyme N6-(dihydrolipoyl)lysine S-acetyltransferase (EC 2.3.1.12), encoded by CAB462 or CAB463 or CAB464 or CAB902.
- H(+) + [Dihydrolipoyllysine-residue acetyltransferase] S-acetyldihydrolipoyllysine + Thiamine diphosphate <-> 2-Hydroxyethyl-ThPP + Enzyme N6-(lipoyl)lysine in the intracellular. R03270 (EC 1.2.4.1), encoded by CAB463 or CAB464 or CAB462 or CAB902.
- H(+) + H(+) + pyruvate + Thiamine diphosphate <-> CO(2) + 2-Hydroxyethyl-ThPP in the intracellular. pyruvate:thiamin diphosphate acetaldehydetransferase (decarboxylating) (EC 1.2.4.1, 2.2.1.6, 4.1.1.1), encoded by CAB463 or CAB464 or CAB462 or CAB902 or MetaCyc_GJB0_476_MONOMER or MetaCyc_GJB0_477_MONOMER.
- H(+) + oxaloacetate + GTP <-> CO(2) + GDP(2-) + phosphoenolpyruvate in the intracellular. GTP:oxaloacetate carboxy-lyase (adding GTP;phosphoenolpyruvate-forming) (EC 4.1.1.32), encoded by CAB884 or MetaCyc_GJB0_906_MONOMER.
- H(+) + CO(2) + phosphoenolpyruvate + IDP <-> ITP(3-) + oxaloacetate in the intracellular. ITP:oxaloacetate carboxy-lyase (adding ITP; phosphoenolpyruvate-forming) (EC 4.1.1.32, 4.1.1.49), encoded by CAB884.
- CO(2) + ADP + phosphoenolpyruvate <-> ATP + oxaloacetate in the intracellular. ATP:oxaloacetate carboxy-lyase (transphosphorylating;phosphoenolpyruvate-forming) (EC 4.1.1.49), encoded by CAB884.
- H(+) + CO(2) + reduced ferredoxin + acetyl-CoA(4-) <-> CoA + oxidized ferredoxin + pyruvate in the intracellular. pyruvate:ferredoxin 2-oxidoreductase (CoA-acetylating) (EC 1.2.7.-, 1.2.7.1), encoded by CAB462 or CAB463 or CAB464 or CAB902.
- pyruvate + ATP <-> H(+) + ADP + phosphoenolpyruvate in the intracellular. ATP:pyruvate 2-O-phosphotransferase (EC 2.7.1.40), encoded by CAB645 or CAB120 or MetaCyc_GJB0_662_MONOMER.
- H2O + phosphoenolpyruvate <-> 2-phospho-D-glycerate in the intracellular. 2-phospho-D-glycerate hydro-lyase (phosphoenolpyruvate-forming) (EC 4.2.1.11), encoded by CAB932 or MetaCyc_GJB0_954_MONOMER.
- 3-phospho-D-glycerate <-> 2-phospho-D-glycerate in the intracellular. 2-Phospho-D-glycerate 2,3-phosphomutase (EC 5.4.2.1, 5.4.2.4), encoded by CAB872 or MetaCyc_GJB0_894_MONOMER.
- H(+) + NADH(2-) + pyruvate <-> (S)-lactate + NAD(+) in the intracellular. (S)-Lactate:NAD+ oxidoreductase (EC 1.1.1.27), no gene assigned.
- H(+) + D-fructofuranose 1,6-bisphosphate(4-) + ADP <-> ATP + beta-D-fructofuranose 6-phosphate(2-) in the intracellular. ATP:D-fructose-6-phosphate 1-phosphotransferase (EC 2.7.1.11), encoded by CAB581.
- beta-D-fructofuranose 6-phosphate(2-) <-> alpha-D-glucose 6-phosphate(2-) in the intracellular. alpha-D-Glucose 6-phosphate ketol-isomerase (EC 5.3.1.9), encoded by CAB703 or MetaCyc_GJB0_723_MONOMER.
- alpha-D-glucose 6-phosphate(2-) <-> beta-D-glucose 6-phosphate(2-) in the intracellular. alpha-D-Glucose 6-phosphate ketol-isomerase (EC 5.1.3.15, 5.3.1.9), encoded by CAB703.
- beta-D-fructofuranose 6-phosphate(2-) <-> beta-D-glucose 6-phosphate(2-) in the intracellular. D-glucose-6-phosphate aldose-ketose-isomerase (EC 5.3.1.9), encoded by CAB703 or MetaCyc_GJB0_723_MONOMER.
- H(+) + beta-D-glucose 6-phosphate(2-) + ADP <-> beta-D-glucose + ATP in the intracellular. ATP:beta-D-glucose 6-phosphotransferase (EC 2.7.1.1, 2.7.1.2), no gene assigned.
- beta-D-glucose <-> alpha-D-glucose in the intracellular. D-glucose 1-epimerase (EC 5.1.3.3), no gene assigned.
- alpha-D-glucose 6-phosphate(2-) <-> alpha-D-glucose 1-phosphate(2-) in the intracellular. alpha-D-Glucose 1-phosphate 1,6-phosphomutase (EC 5.4.2.10, 5.4.2.2, 5.4.2.5, 5.4.2.6, 5.4.2.8), encoded by MetaCyc_GJB0_343_MONOMER.
- H2O + D-fructofuranose 1,6-bisphosphate(4-) <-> beta-D-fructofuranose 6-phosphate(2-) + phosphate in the intracellular. D-Fructose-1,6-bisphosphate 1-phosphohydrolase (EC 3.1.3.11), encoded by CAB581.
- H(+) + AMP + D-fructofuranose 1,6-bisphosphate(4-) <-> ADP + beta-D-fructofuranose 6-phosphate(2-) in the intracellular. ADP:D-fructose-6-phosphate 1-phosphotransferase (EC 2.7.1.146), encoded by CAB581.
- 3-phosphonato-D-glyceroyl phosphate(4-) + ADP <-> 3-phospho-D-glycerate + ATP in the intracellular. ATP:3-phospho-D-glycerate 1-phosphotransferase (EC 2.7.2.3), encoded by CAB062 or MetaCyc_GJB0_68_MONOMER.

Subsystem: Glycolysis / Gluconeogenesis